Carotenoid biosynthesis - Brumicola nitratireducens
KEGG pathway gni00906
Organism: Brumicola nitratireducens (Prokaryotes > Bacteria > other Gammaproteobacteria > Brumicola)
Projected from a reference pathway through KEGG orthologs, so not all of it need apply to this organism.
Class: Metabolism > Metabolism of terpenoids and polyketides

[Lycopene biosynthesis, geranylgeranyl-PP => lycopene (module M00097, complete in this genome)]
(1) Geranylgeranyl diphosphate => Prephytoene diphosphate. 2 Geranylgeranyl diphosphate <=> Diphosphate + Prephytoene diphosphate (R02065, EC 2.5.1.32). Catalysed by 15-cis-phytoene synthase: crtB (GNIT_0399).
(2) Prephytoene diphosphate => 15-cis-Phytoene. Prephytoene diphosphate <=> Diphosphate + 15-cis-Phytoene (R04218, EC 2.5.1.32). Catalysed by 15-cis-phytoene synthase: crtB.
(3) 15-cis-Phytoene => 15,9'-dicis-Phytofluene. Reaction R09653. No gene is listed for this step.
(4) 15,9'-dicis-Phytofluene => 9,15,9'-tricis-zeta-Carotene. Reaction R09654. No gene is listed for this step.
(5) 9,15,9'-tricis-zeta-Carotene => 9,9'-dicis-zeta-Carotene. Reaction R09655. No gene is listed for this step.
(6) 9,9'-dicis-zeta-Carotene => 7,9,9'-tricis-Neurosporene. Reaction R09656. No gene is listed for this step.
(7) 7,9,9'-tricis-Neurosporene => 7,9,7',9'-tetracis-Lycopene. Reaction R09658. No gene is listed for this step.
(8) 7,9,7',9'-tetracis-Lycopene => Lycopene. Reaction R07512. No gene is listed for this step.
(9) From the product of step 2: 15-cis-Phytoene => all-trans-Phytofluene. 15-cis-Phytoene + Acceptor <=> all-trans-Phytofluene + Reduced acceptor (R09692, EC 1.3.99.28, 1.3.99.29, 1.3.99.31). Catalysed by phytoene desaturase: crtI (GNIT_0400).
(10) all-trans-Phytofluene => all-trans-zeta-Carotene. all-trans-Phytofluene + Acceptor <=> all-trans-zeta-Carotene + Reduced acceptor (R04787, EC 1.3.99.28, 1.3.99.29, 1.3.99.31). Catalysed by phytoene desaturase: crtI.
(11) all-trans-zeta-Carotene => all-trans-Neurosporene. all-trans-zeta-Carotene + Reduced acceptor + Oxygen <=> all-trans-Neurosporene + 2 H2O + Acceptor (R04798, EC 1.3.99.26, 1.3.99.28, 1.3.99.31). Catalysed by phytoene desaturase: crtI.
(12) all-trans-Neurosporene => Lycopene. all-trans-Neurosporene + Reduced acceptor + Oxygen <=> Lycopene + Acceptor + 2 H2O (R04800, EC 1.3.99.26, 1.3.99.31). Catalysed by phytoene desaturase: crtI.

[Zeaxanthin biosynthesis, lycopene => beta-carotene => zeaxanthin (module M01045, partly present)]
(1) Lycopene <=> gamma-Carotene (R05341, EC 5.5.1.19). Catalysed by lycopene beta-cyclase: lcyB (GNIT_0398).
(2) gamma-Carotene <=> beta-Carotene (R03824, EC 5.5.1.19). Catalysed by lycopene beta-cyclase: lcyB.
(3) beta-Carotene => beta-Cryptoxanthin. Reaction R07558. No gene is listed for this step.
(4) beta-Cryptoxanthin => Zeaxanthin. Reaction R07559. No gene is listed for this step.

[Further reactions]
- delta-Carotene <=> alpha-Carotene (R06962, EC 5.5.1.19). Catalysed by lycopene beta-cyclase: lcyB.
- Prephytoene diphosphate => 15-cis-Phytoene. Prephytoene diphosphate <=> all-trans-Phytoene + Diphosphate (R07270, EC 2.5.1.32). Catalysed by 15-cis-phytoene synthase: crtB.
- all-trans-Neurosporene <=> beta-Zeacarotene (R04801, EC 5.5.1.19). Catalysed by lycopene beta-cyclase: lcyB.
- beta-Zeacarotene <=> 7,8-Dihydro-beta-carotene (R07856, EC 5.5.1.19). Catalysed by lycopene beta-cyclase: lcyB.

[Modules complete in this genome]
- Lycopene biosynthesis, geranylgeranyl-PP => lycopene (M00097)
